MapMan bin: RNA biosynthesis > transcriptional regulation > transcriptional repression > transcriptional co-repressor (TPL/TPR)
Species: Lotus japonicus
Database: MapMan bin assignment (PLAZA 5.0)
Identifier: 15.5.51.1
Parent bin: RNA biosynthesis > transcriptional regulation > transcriptional repression

Genes assigned to this bin (7):
Lj3g0002424, Lj3g0018796, Lj4g0012168, Lj4g0021035, Lj5g0011137, Lj5g0016914, Lj6g0004372
